5-phospho-alpha-D-ribose 1-diphosphate biosynthesis in Streptomyces lasalocidi

Class: Metabolic intermediate biosynthesis. Proteins placed by automatic annotation (unreviewed entries).

Sub-pathway: 5-phospho-alpha-D-ribose 1-diphosphate from D-ribose 5-phosphate (route I)
Step 1 of 1: ribose-phosphate diphosphokinase (EC 2.7.6.1). Genes: prs (E4U91_14495, A0A4U5WH28)
  D-ribose 5-phosphate + ATP = 5-phospho-alpha-D-ribose 1-diphosphate + AMP + H(+) [RHEA:15609]
